AMP biosynthesis via de novo pathway in Clostridium fallax

Class: Purine metabolism. Proteins placed by automatic annotation (unreviewed entries).

Sub-pathway: AMP from IMP
Step 1 of 2: adenylosuccinate synthase (EC 6.3.4.4). Genes: purA (SAMN05443638_11535, A0A1M4X0U6)
  IMP + L-aspartate + GTP = N(6)-(1,2-dicarboxyethyl)-AMP + GDP + phosphate + 2 H(+) [RHEA:15753]
Step 2 of 2: adenylosuccinate lyase (EC 4.3.2.2). Genes: SAMN05443638_106142 (A0A1M4V4J7)
  (2S)-2-[5-amino-1-(5-phospho-beta-D-ribosyl)imidazole-4-carboxamido]succinate = 5-amino-1-(5-phospho-beta-D-ribosyl)imidazole-4-carboxamide + fumarate [RHEA:23920]
  N(6)-(1,2-dicarboxyethyl)-AMP = fumarate + AMP [RHEA:16853]
